N-acetylmuramate degradation in Phytohabitans houttuyneae

Class: Amino-sugar metabolism. Proteins placed by automatic annotation (unreviewed entries).

Member: N-acetylmuramic acid 6-phosphate etherase (EC 4.2.1.126). Genes: murQ_1 (Phou_026490, A0A6V8K8L2)
  N-acetyl-D-muramate 6-phosphate + H2O = N-acetyl-D-glucosamine 6-phosphate + (R)-lactate [RHEA:26410]
